Organism: Durio zibethinus
Source: MapMan bin assignment (PLAZA 5.0)

Genes assigned to this bin (12):
Duzib041G0460 Duzib068G0281 Duzib084G1175 Duzib093G0381 Duzib106G0804 Duzib116G0866 Duzib128G0547 Duzib150G0365 Duzib168G1134 Duzib177G0746 Duzib205G1018 Duzib205G1692

MapMan bin: Protein homeostasis > proteolysis > serine-type peptidase activities > S16-class protease (LON)
Identifier: 19.4.2.4
Parent bin: Protein homeostasis > proteolysis > serine-type peptidase activities
